# Phenylalanine metabolism - Brenneria goodwinii
KEGG pathway bgj00360
Organism: Brenneria goodwinii (Prokaryotes > Bacteria > Enterobacteria > Brenneria)
Projected from a reference pathway through KEGG orthologs, so not all of it need apply to this organism.
Class: Metabolism > Amino acid metabolism

Reactions
* 2-Hydroxy-6-ketononatrienedioate => 2-Hydroxy-2,4-pentadienoate. 2-Hydroxy-6-ketononatrienedioate + H2O <=> 2-Hydroxy-2,4-pentadienoate + Fumarate (R06789, EC 3.7.1.14). Catalysed by 2-hydroxy-6-oxonona-2,4-dienedioate hydrolase: AWC36_00355.
* Phenylacetic acid => Phenylacetyl-CoA. ATP + Phenylacetic acid + CoA <=> AMP + Diphosphate + Phenylacetyl-CoA (R02539, EC 6.2.1.30). Catalysed by phenylacetate-CoA ligase: AWC36_11245.
* (3S)-3-Hydroxyadipyl-CoA => 3-Oxoadipyl-CoA. (3S)-3-Hydroxyadipyl-CoA + NAD+ <=> 3-Oxoadipyl-CoA + NADH + H+ (R06941, EC 1.1.1.157). Catalysed by 3-hydroxybutyryl-CoA dehydrogenase: AWC36_04210.
* 2-Hydroxy-6-oxonona-2,4-diene-1,9-dioate => Succinate + 2-Hydroxy-2,4-pentadienoate. 2-Hydroxy-2,4-pentadienoate + Succinate <=> 2-Hydroxy-6-oxonona-2,4-diene-1,9-dioate + H2O (R02603, EC 3.7.1.14). Catalysed by 2-hydroxy-6-oxonona-2,4-dienedioate hydrolase: AWC36_00355.
* Phenyllactate <=> Phenylpyruvate. Phenyllactate + NAD+ <=> Phenylpyruvate + NADH + H+ (R01370, EC 1.1.1.237). Catalysed by hydroxycarboxylate dehydrogenase B: AWC36_08580, AWC36_10535.
* Phenylpyruvate <=> L-Phenylalanine. L-Phenylalanine + 2-Oxoglutarate <=> Phenylpyruvate + L-Glutamate (R00694, EC 2.6.1.1, 2.6.1.57, 2.6.1.9). Catalysed by aspartate aminotransferase: AWC36_14230, AWC36_15015, AWC36_04855; aspartate aminotransferase: AWC36_09010; histidinol-phosphate aminotransferase: AWC36_22580, AWC36_09155; aromatic-amino-acid transaminase: AWC36_23160.
* D-Phenylalanine => Phenylpyruvate. D-Phenylalanine + H2O + Quinone <=> Phenylpyruvate + Ammonia + Hydroquinone (R01374, EC 1.4.5.1). Catalysed by D-amino-acid dehydrogenase: AWC36_08100, AWC36_06275.
* D-Phenylalanine <=> Phenylpyruvate. D-Phenylalanine + 2-Oxoglutarate <=> Phenylpyruvate + D-Glutamate (R01582, EC 2.6.1.21). Catalysed by D-alanine transaminase: AWC36_02800.
* 2-Phenylacetamide => Phenylacetic acid. 2-Phenylacetamide + H2O <=> Phenylacetic acid + Ammonia (R02540, EC 3.5.1.4). Catalysed by amidase: AWC36_02515, AWC36_19315, AWC36_03765, AWC36_10305, AWC36_00435.
* L-Phenylalanine => 2-Phenylacetamide. L-Phenylalanine + Oxygen <=> 2-Phenylacetamide + CO2 (R00698, EC 1.11.1.21). Catalysed by catalase-peroxidase: AWC36_18050.
* Phenyllactate <=> Phenylpyruvate. Phenyllactate + NADP+ <=> Phenylpyruvate + NADPH + H+ (R01371, EC 1.1.1.237). Catalysed by hydroxycarboxylate dehydrogenase B: AWC36_08580, AWC36_10535.

Compounds on the reference map, across all species
Pyruvate; Acetyl-CoA; Succinate; L-Phenylalanine; L-Tyrosine; Acetaldehyde; Succinyl-CoA; Fumarate; Phenylpyruvate; trans-Cinnamate; Benzoyl-CoA; Phenylacetyl-CoA; 2-Hydroxy-2,4-pentadienoate; Phenylacetaldehyde; 4-Hydroxyphenylacetate; 3-(2-Hydroxyphenyl)propanoate; trans-2-Hydroxycinnamate; alpha-Oxo-benzeneacetic acid; 3-Oxoadipyl-CoA; D-Phenylalanine; 2-Phenylacetamide; 2-Hydroxy-3-phenylpropenoate; N-Acetyl-L-phenylalanine; 4-Hydroxy-2-oxopentanoate; 3-(2,3-Dihydroxyphenyl)propanoate; Phenylacetylglutamine; 2-Hydroxy-6-oxonona-2,4-diene-1,9-dioate; Phenethylamine; 3-Hydroxyphenylacetate; Phenylacetylglycine; Phenyllactate; Phenylpropanoate; 2-Hydroxyphenylacetate; Phenylethyl alcohol; 2,6-Dihydroxyphenylacetate; Phenylacetic acid; 3-(3-Hydroxyphenyl)propanoic acid; cis-3-(Carboxy-ethyl)-3,5-cyclo-hexadiene-1,2-diol; trans-3-Hydroxycinnamate; cis-3-(3-Carboxyethenyl)-3,5-cyclohexadiene-1,2-diol; trans-2,3-Dihydroxycinnamate; 2-Hydroxy-6-ketononatrienedioate; 5-Carboxy-2-pentenoyl-CoA; (3S)-3-Hydroxyadipyl-CoA; Phenylglyoxylyl-CoA; 3-Oxo-5,6-dehydrosuberyl-CoA; 3-Oxo-5,6-dehydrosuberyl-CoA semialdehyde; 2-Oxepin-2(3H)-ylideneacetyl-CoA; 2-(1,2-Epoxy-1,2-dihydrophenyl)acetyl-CoA

Related pathways
* Glycolysis / Gluconeogenesis; Citrate cycle (TCA cycle); Tyrosine metabolism; Benzoate degradation; Phenylalanine, tyrosine and tryptophan biosynthesis; Styrene degradation
